One subsystem of AGORA2 Acinetobacter sp WC 141, a genome-scale metabolic model of Acinetobacter sp WC 141, version 2.01: 131 reactions and 25 genes.

reaction | equation | compartment | EC | gene rule | PMID
10-methyl-trans-undec-2-enoyl-ACPNAD+ oxidoreductase (A-specific) | 10-methyl-trans-undec-2-enoyl-ACP + H+ + NADH → 10-methyl-undecanoyl-ACP + NAD+ | cytosol | 1.3.1.9 | ACINWC141_RS10250 | -
10-methyl-undecanoyl-ACPmalonyl-[acyl-carrier-protein] C-acyltransferase (decarboxylating) | 10-methyl-undecanoyl-ACP + H+ + Malonyl-[acyl-carrier protein] → 12-methyl-3-oxo-tridecanoyl-ACP + acyl carrier protein + CO2 | cytosol | 2.3.1.41 | unknown gene and ACINWC141_RS00595 | -
12-methyl-3-oxo-tridecanoyl-ACPNADP+ oxidoreductase | 12-methyl-3-oxo-tridecanoyl-ACP + H+ + NADPH ⇌ 12-methyl-3-hydroxy-tridecanoyl-ACP + NADP+ | cytosol | 1.1.1.100 | ACINWC141_RS13735 or ACINWC141_RS08285 or ACINWC141_RS13245 or ACINWC141_RS00195 or ACINWC141_RS18285 or ACINWC141_RS18600 or ACINWC141_RS09855 | -
Fatty-acyl-ACP synthase (n-C14:0ACP), reversed | acyl carrier protein + CO2 + H2O + Myristoyl-ACP (n-C14:0ACP) + 2 NADP+ → Dodecanoyl-ACP (n-C12:0ACP) + 3 H+ + Malonyl-[acyl-carrier protein] + 2 NADPH | cytosol | - | - | -
3-oxoacyl-[acyl-carrier-protein] synthase (n-C14:0) | Dodecanoyl-ACP (n-C12:0ACP) + H+ + Malonyl-[acyl-carrier protein] → 3-Oxotetradecanoyl-[acyl-carrier protein] + acyl carrier protein + CO2 | cytosol | 2.3.1.41 | (unknown gene and ACINWC141_RS00595) or ACINWC141_RS18390 | -
3-oxoacyl-[acyl-carrier-protein] reductase (n-C14:0) | 3-Oxotetradecanoyl-[acyl-carrier protein] + H+ + NADPH ⇌ (R)-3-Hydroxytetradecanoyl-[acyl-carrier protein] + NADP+ | cytosol | 1.1.1.100 | ACINWC141_RS13245 or ACINWC141_RS00195 or ACINWC141_RS13735 or ACINWC141_RS08285 or ACINWC141_RS18285 or ACINWC141_RS18600 or ACINWC141_RS09855 | -
3-hydroxyacyl-[acyl-carrier-protein] dehydratase (n-C14:0) | (R)-3-Hydroxytetradecanoyl-[acyl-carrier protein] → H2O + trans-Tetradec-2-enoyl-[acyl-carrier protein] | cytosol | 4.2.1.59 | - | -
enoyl-[acyl-carrier-protein] reductase (NADH) (n-C14:0) | H+ + NADH + trans-Tetradec-2-enoyl-[acyl-carrier protein] → Myristoyl-ACP (n-C14:0ACP) + NAD+ | cytosol | 1.3.1.9 | ACINWC141_RS10250 | -
3-oxoacyl-[acyl-carrier-protein] synthase (n-C16:0) | H+ + Malonyl-[acyl-carrier protein] + Myristoyl-ACP (n-C14:0ACP) → 3-Oxohexadecanoyl-[acyl-carrier protein] + acyl carrier protein + CO2 | cytosol | 2.3.1.41 | (unknown gene and ACINWC141_RS00595) or ACINWC141_RS18390 | -
3-oxoacyl-[acyl-carrier-protein] reductase (n-C16:0) | 3-Oxohexadecanoyl-[acyl-carrier protein] + H+ + NADPH ⇌ R-3-hydroxypalmitoyl-[acyl-carrier protein] + NADP+ | cytosol | 1.1.1.100 | ACINWC141_RS18600 or ACINWC141_RS09855 or ACINWC141_RS18285 or ACINWC141_RS13735 or ACINWC141_RS08285 or ACINWC141_RS13245 or ACINWC141_RS00195 | -
3-oxoacyl-[acyl-carrier-protein] synthase (n-C10:0) | H+ + Malonyl-[acyl-carrier protein] + Octanoyl-ACP (n-C8:0ACP) → 3-Oxodecanoyl-[acyl-carrier protein] + acyl carrier protein + CO2 | cytosol | 2.3.1.41 | (unknown gene and ACINWC141_RS00595) or ACINWC141_RS18390 | -
3-oxoacyl-[acyl-carrier-protein] reductase (n-C10:0) | 3-Oxodecanoyl-[acyl-carrier protein] + H+ + NADPH ⇌ (R)-3-Hydroxydecanoyl-[acyl-carrier protein] + NADP+ | cytosol | 1.1.1.100 | ACINWC141_RS13735 or ACINWC141_RS08285 or ACINWC141_RS13245 or ACINWC141_RS00195 or ACINWC141_RS18600 or ACINWC141_RS09855 or ACINWC141_RS18285 | -
3-hydroxyacyl-[acyl-carrier-protein] dehydratase (n-C10:0) | (R)-3-Hydroxydecanoyl-[acyl-carrier protein] → H2O + trans-Dec-2-enoyl-[acyl-carrier protein] | cytosol | 4.2.1.59 | - | -
enoyl-[acyl-carrier-protein] reductase (NADH) (n-C10:0) | H+ + NADH + trans-Dec-2-enoyl-[acyl-carrier protein] → Decanoyl-ACP (n-C10:0ACP) + NAD+ | cytosol | 1.3.1.9 | ACINWC141_RS10250 | -
3-oxoacyl-[acyl-carrier-protein] synthase (n-C12:0) | Decanoyl-ACP (n-C10:0ACP) + H+ + Malonyl-[acyl-carrier protein] → 3-Oxododecanoyl-[acyl-carrier protein] + acyl carrier protein + CO2 | cytosol | 2.3.1.41 | (unknown gene and ACINWC141_RS00595) or ACINWC141_RS18390 | -
3-oxoacyl-[acyl-carrier-protein] reductase (n-C12:0) | 3-Oxododecanoyl-[acyl-carrier protein] + H+ + NADPH ⇌ (R)-3-Hydroxydodecanoyl-[acyl-carrier protein] + NADP+ | cytosol | 1.1.1.100 | ACINWC141_RS09855 or ACINWC141_RS18600 or ACINWC141_RS18285 or ACINWC141_RS13245 or ACINWC141_RS00195 or ACINWC141_RS13735 or ACINWC141_RS08285 | -
3-hydroxyacyl-[acyl-carrier-protein] dehydratase (n-C12:0) | (R)-3-Hydroxydodecanoyl-[acyl-carrier protein] → H2O + trans-Dodec-2-enoyl-[acyl-carrier protein] | cytosol | 4.2.1.59 | - | -
enoyl-[acyl-carrier-protein] reductase (NADH) (n-C12:0) | H+ + NADH + trans-Dodec-2-enoyl-[acyl-carrier protein] → Dodecanoyl-ACP (n-C12:0ACP) + NAD+ | cytosol | 1.3.1.9 | ACINWC141_RS10250 | -
10-methyl-dodecanoyl-ACPmalonyl-[acyl-carrier-protein] C-acyltransferase (decarboxylating) | 10-methyl-dodecanoyl-ACP + H+ + Malonyl-[acyl-carrier protein] → 12-methyl-3-oxo-tetra-decanoyl-ACP + acyl carrier protein + CO2 | cytosol | 2.3.1.41 | ACINWC141_RS00595 and unknown gene | -
12-methyl-3-oxo-tetra-decanoyl-ACPNADP+ oxidoreductase | 12-methyl-3-oxo-tetra-decanoyl-ACP + H+ + NADPH ⇌ 12-methyl-3-hydroxy-tetra-decanoyl-ACP + NADP+ | cytosol | 1.1.1.100 | ACINWC141_RS13245 or ACINWC141_RS00195 or ACINWC141_RS13735 or ACINWC141_RS08285 or ACINWC141_RS18285 or ACINWC141_RS18600 or ACINWC141_RS09855 | -
12-methyl-3-hydroxy-tetra-decanoyl-ACP hydro-lyase | 12-methyl-3-hydroxy-tetra-decanoyl-ACP → 12-methyl-trans-tetra-dec-2-enoyl-ACP + H2O | cytosol | 4.2.1.59 | - | -
12-methyl-trans-tetra-dec-2-enoyl-ACPNAD+ oxidoreductase (A-specific) | 12-methyl-trans-tetra-dec-2-enoyl-ACP + H+ + NADH → 12-methyl-tetra-decanoyl-ACP + NAD+ | cytosol | 1.3.1.9 | ACINWC141_RS10250 | -
12-methyl-tetra-decanoyl-ACPmalonyl-[acyl-carrier-protein] C-acyltransferase (decarboxylating) | 12-methyl-tetra-decanoyl-ACP + H+ + Malonyl-[acyl-carrier protein] → 14-methyl-3-oxo-hexa-decanoyl-ACP + acyl carrier protein + CO2 | cytosol | 2.3.1.41 | ACINWC141_RS00595 and unknown gene | -
14-methyl-3-oxo-hexa-decanoyl-ACPNADP+ oxidoreductase | 14-methyl-3-oxo-hexa-decanoyl-ACP + H+ + NADPH ⇌ 14-methyl-3-hydroxy-hexa-decanoyl-ACP + NADP+ | cytosol | 1.1.1.100 | ACINWC141_RS18285 or ACINWC141_RS18600 or ACINWC141_RS09855 or ACINWC141_RS00195 or ACINWC141_RS13245 or ACINWC141_RS08285 or ACINWC141_RS13735 | -
14-methyl-3-hydroxy-hexa-decanoyl-ACP hydro-lyase | 14-methyl-3-hydroxy-hexa-decanoyl-ACP → 14-methyl-trans-hexa-dec-2-enoyl-ACP + H2O | cytosol | 4.2.1.59 | - | -
14-methyl-trans-hexa-dec-2-enoyl-ACPNAD+ oxidoreductase (A-specific) | 14-methyl-trans-hexa-dec-2-enoyl-ACP + H+ + NADH → 14-methyl-hexa-decanoyl-ACP + NAD+ | cytosol | 1.3.1.9 | ACINWC141_RS10250 | -
11-methyl-dodecanoyl-ACPmalonyl-[acyl-carrier-protein] C-acyltransferase (decarboxylating) | 11-methyl-dodecanoyl-ACP + H+ + Malonyl-[acyl-carrier protein] → 13-methyl-3-oxo-tetra-decanoyl-ACP + acyl carrier protein + CO2 | cytosol | 2.3.1.41 | ACINWC141_RS00595 and unknown gene | -
13-methyl-3-oxo-tetra-decanoyl-ACPNADP+ oxidoreductase | 13-methyl-3-oxo-tetra-decanoyl-ACP + H+ + NADPH ⇌ 13-methyl-3-hydroxy-tetra-decanoyl-ACP + NADP+ | cytosol | 1.1.1.100 | ACINWC141_RS13735 or ACINWC141_RS08285 or ACINWC141_RS13245 or ACINWC141_RS00195 or ACINWC141_RS18600 or ACINWC141_RS18285 or ACINWC141_RS09855 | -
13-methyl-3-hydroxy-tetra-decanoyl-ACP hydro-lyase | 13-methyl-3-hydroxy-tetra-decanoyl-ACP → 13-methyl-trans-tetra-dec-2-enoyl-ACP + H2O | cytosol | 4.2.1.59 | - | -
13-methyl-trans-tetra-dec-2-enoyl-ACPNAD+ oxidoreductase (A-specific) | 13-methyl-trans-tetra-dec-2-enoyl-ACP + H+ + NADH → 13-methyl-tetra-decanoyl-ACP + NAD+ | cytosol | 1.3.1.9 | ACINWC141_RS10250 | -
13-methyl-tetra-decanoyl-ACPmalonyl-[acyl-carrier-protein] C-acyltransferase (decarboxylating) | 13-methyl-tetra-decanoyl-ACP + H+ + Malonyl-[acyl-carrier protein] → 15-methyl-3-oxo-hexa-decanoyl-ACP + acyl carrier protein + CO2 | cytosol | 2.3.1.41 | unknown gene and ACINWC141_RS00595 | -
15-methyl-3-oxo-hexa-decanoyl-ACPNADP+ oxidoreductase | 15-methyl-3-oxo-hexa-decanoyl-ACP + H+ + NADPH ⇌ 15-methyl-3-hydroxy-hexa-decanoyl-ACP + NADP+ | cytosol | 1.1.1.100 | ACINWC141_RS18600 or ACINWC141_RS09855 or ACINWC141_RS18285 or ACINWC141_RS00195 or ACINWC141_RS13245 or ACINWC141_RS08285 or ACINWC141_RS13735 | -
15-methyl-3-hydroxy-hexa-decanoyl-ACP hydro-lyase | 15-methyl-3-hydroxy-hexa-decanoyl-ACP → 15-methyl-trans-hexa-dec-2-enoyl-ACP + H2O | cytosol | 4.2.1.59 | - | -
15-methyl-trans-hexa-dec-2-enoyl-ACPNAD+ oxidoreductase (A-specific) | 15-methyl-trans-hexa-dec-2-enoyl-ACP + H+ + NADH → 15-methyl-hexa-decanoyl-ACP + NAD+ | cytosol | 1.3.1.9 | ACINWC141_RS10250 | -
12-methyl-tridecanoyl-ACPmalonyl-[acyl-carrier-protein] C-acyltransferase (decarboxylating) | 12-methyl-tridecanoyl-ACP + H+ + Malonyl-[acyl-carrier protein] → 14-methyl-3-oxo-pentadecanoyl-ACP + acyl carrier protein + CO2 | cytosol | 2.3.1.41 | unknown gene and ACINWC141_RS00595 | -
14-methyl-3-oxo-pentadecanoyl-ACPNADP+ oxidoreductase | 14-methyl-3-oxo-pentadecanoyl-ACP + H+ + NADPH ⇌ 14-methyl-3-hydroxy-pentadecanoyl-ACP + NADP+ | cytosol | 1.1.1.100 | ACINWC141_RS13735 or ACINWC141_RS08285 or ACINWC141_RS13245 or ACINWC141_RS00195 or ACINWC141_RS18600 or ACINWC141_RS18285 or ACINWC141_RS09855 | -
3-oxoacyl-[acyl-carrier-protein] synthase (n-C18:0) | H+ + Malonyl-[acyl-carrier protein] + Palmitoyl-ACP (n-C16:0ACP) → 3-Oxooctadecanoyl-[acyl-carrier protein] + acyl carrier protein + CO2 | cytosol | 2.3.1.41 | unknown gene and ACINWC141_RS00595 | -
3-oxoacyl-[acyl-carrier-protein] reductase (n-C18:0) | 3-Oxooctadecanoyl-[acyl-carrier protein] + H+ + NADPH ⇌ (R)-3-Hydroxyoctadecanoyl-[acyl-carrier protein] + NADP+ | cytosol | 1.1.1.100 | ACINWC141_RS18600 or ACINWC141_RS18285 or ACINWC141_RS09855 or ACINWC141_RS13245 or ACINWC141_RS00195 or ACINWC141_RS13735 or ACINWC141_RS08285 | -
3-hydroxyacyl-[acyl-carrier-protein] dehydratase (n-C18:0) | (R)-3-Hydroxyoctadecanoyl-[acyl-carrier protein] → H2O + trans-octadec-2-enoyl-[acyl-carrier protein] | cytosol | 4.2.1.59 | - | -
enoyl-[acyl-carrier-protein] reductase (NADH) (n-C18:0) | H+ + NADH + trans-octadec-2-enoyl-[acyl-carrier protein] → NAD+ + Octadecanoyl-ACP (n-C18:0ACP) | cytosol | 1.3.1.9 | ACINWC141_RS10250 | -
2-methylpropionyl-ACPmalonyl-[acyl-carrier-protein] C-acyltransferase (decarboxylating) | 2-methylpropionyl-ACP,isobutyryl-ACP + H+ + Malonyl-[acyl-carrier protein] → 4-methyl-3-oxo-pentanoyl-ACP + acyl carrier protein + CO2 | cytosol | 2.3.1.41 | unknown gene and ACINWC141_RS00595 | -
4-methyl-3-oxo-pentanoyl-ACPNADP+ oxidoreductase | 4-methyl-3-oxo-pentanoyl-ACP + H+ + NADPH ⇌ 4-methyl-3-hydroxy-pentanoyl-ACP + NADP+ | cytosol | 1.1.1.100 | ACINWC141_RS18600 or ACINWC141_RS18285 or ACINWC141_RS09855 or ACINWC141_RS13735 or ACINWC141_RS08285 or ACINWC141_RS13245 or ACINWC141_RS00195 | -
3-methylbutanoyl-ACPmalonyl-[acyl-carrier-protein] C-acyltransferase (decarboxylating) | 3-methylbutanoyl-ACP,isovaleryl-ACP + H+ + Malonyl-[acyl-carrier protein] → 5-methyl-3-oxo-hexanoyl-ACP + acyl carrier protein + CO2 | cytosol | 2.3.1.41 | ACINWC141_RS00595 and unknown gene | -
5-methyl-3-oxo-hexanoyl-ACPNADP+ oxidoreductase | 5-methyl-3-oxo-hexanoyl-ACP + H+ + NADPH ⇌ 5-methyl-3-hydroxy-hexanoyl-ACP + NADP+ | cytosol | 1.1.1.100 | ACINWC141_RS09855 or ACINWC141_RS18600 or ACINWC141_RS18285 or ACINWC141_RS13245 or ACINWC141_RS00195 or ACINWC141_RS13735 or ACINWC141_RS08285 | -
5-methyl-3-hydroxy-hexanoyl-ACP hydro-lyase | 5-methyl-3-hydroxy-hexanoyl-ACP → 5-methyl-trans-hex-2-enoyl-ACP + H2O | cytosol | 4.2.1.59 | - | -
5-methyl-trans-hex-2-enoyl-ACPNAD+ oxidoreductase (A-specific) | 5-methyl-trans-hex-2-enoyl-ACP + H+ + NADH → 5-methyl-hexanoyl-ACP + NAD+ | cytosol | 1.3.1.9 | ACINWC141_RS10250 | -
5-methyl-hexanoyl-ACPmalonyl-[acyl-carrier-protein] C-acyltransferase (decarboxylating) | 5-methyl-hexanoyl-ACP + H+ + Malonyl-[acyl-carrier protein] → 7-methyl-3-oxo-octanoyl-ACP + acyl carrier protein + CO2 | cytosol | 2.3.1.41 | ACINWC141_RS00595 and unknown gene | -
7-methyl-3-oxo-octanoyl-ACPNADP+ oxidoreductase | 7-methyl-3-oxo-octanoyl-ACP + H+ + NADPH ⇌ 7-methyl-3-hydroxy-octanoyl-ACP + NADP+ | cytosol | 1.1.1.100 | ACINWC141_RS08285 or ACINWC141_RS13735 or ACINWC141_RS00195 or ACINWC141_RS13245 or ACINWC141_RS18600 or ACINWC141_RS18285 or ACINWC141_RS09855 | -
7-methyl-3-hydroxy-octanoyl-ACP hydro-lyase | 7-methyl-3-hydroxy-octanoyl-ACP → 7-methyl-trans-oct-2-enoyl-ACP + H2O | cytosol | 4.2.1.59 | - | -
7-methyl-trans-oct-2-enoyl-ACPNAD+ oxidoreductase (A-specific) | 7-methyl-trans-oct-2-enoyl-ACP + H+ + NADH → 7-methyl-octanoyl-ACP + NAD+ | cytosol | 1.3.1.9 | ACINWC141_RS10250 | -
7-methyl-octanoyl-ACPmalonyl-[acyl-carrier-protein] C-acyltransferase (decarboxylating) | 7-methyl-octanoyl-ACP + H+ + Malonyl-[acyl-carrier protein] → 9-methyl-3-oxo-decanoyl-ACP + acyl carrier protein + CO2 | cytosol | 2.3.1.41 | ACINWC141_RS00595 and unknown gene | -
9-methyl-3-oxo-decanoyl-ACPNADP+ oxidoreductase | 9-methyl-3-oxo-decanoyl-ACP + H+ + NADPH ⇌ 9-methyl-3-hydroxy-decanoyl-ACP + NADP+ | cytosol | 1.1.1.100 | ACINWC141_RS00195 or ACINWC141_RS13245 or ACINWC141_RS08285 or ACINWC141_RS13735 or ACINWC141_RS18600 or ACINWC141_RS18285 or ACINWC141_RS09855 | -
9-methyl-3-hydroxy-decanoyl-ACP hydro-lyase | 9-methyl-3-hydroxy-decanoyl-ACP → 9-methyl-trans-dec-2-enoyl-ACP + H2O | cytosol | 4.2.1.59 | - | -
9-methyl-trans-dec-2-enoyl-ACPNAD+ oxidoreductase (A-specific) | 9-methyl-trans-dec-2-enoyl-ACP + H+ + NADH → 9-methyl-decanoyl-ACP + NAD+ | cytosol | 1.3.1.9 | ACINWC141_RS10250 | -
9-methyl-decanoyl-ACPmalonyl-[acyl-carrier-protein] C-acyltransferase (decarboxylating) | 9-methyl-decanoyl-ACP + H+ + Malonyl-[acyl-carrier protein] → 11-methyl-3-oxo-dodecanoyl-ACP + acyl carrier protein + CO2 | cytosol | 2.3.1.41 | unknown gene and ACINWC141_RS00595 | -
11-methyl-3-oxo-dodecanoyl-ACPNADP+ oxidoreductase | 11-methyl-3-oxo-dodecanoyl-ACP + H+ + NADPH ⇌ 11-methyl-3-hydroxy-dodecanoyl-ACP + NADP+ | cytosol | 1.1.1.100 | ACINWC141_RS08285 or ACINWC141_RS13735 or ACINWC141_RS00195 or ACINWC141_RS13245 or ACINWC141_RS18285 or ACINWC141_RS18600 or ACINWC141_RS09855 | -
11-methyl-3-hydroxy-dodecanoyl-ACP hydro-lyase | 11-methyl-3-hydroxy-dodecanoyl-ACP → 11-methyl-trans-dodec-2-enoyl-ACP + H2O | cytosol | 4.2.1.59 | - | -
11-methyl-trans-dodec-2-enoyl-ACPNAD+ oxidoreductase (A-specific) | 11-methyl-trans-dodec-2-enoyl-ACP + H+ + NADH → 11-methyl-dodecanoyl-ACP + NAD+ | cytosol | 1.3.1.9 | ACINWC141_RS10250 | -
4-methyl-3-oxo-hexanoyl-ACPmalonyl-[acyl-carrier-protein] C-acyltransferase (decarboxylating) | 2-methylbutanoyl-ACP,2-methylbutyryl-ACP + H+ + Malonyl-[acyl-carrier protein] → 4-methyl-3-oxo-hexanoyl-ACP + acyl carrier protein + CO2 | cytosol | 2.3.1.41 | ACINWC141_RS00595 and unknown gene | -
4-methyl-3-oxo-hexanoyl-ACPNADP+ oxidoreductase | 4-methyl-3-oxo-hexanoyl-ACP + H+ + NADPH ⇌ 4-methyl-3-hydroxy-hexanoyl-ACP + NADP+ | cytosol | 1.1.1.100 | ACINWC141_RS13245 or ACINWC141_RS00195 or ACINWC141_RS13735 or ACINWC141_RS08285 or ACINWC141_RS18285 or ACINWC141_RS18600 or ACINWC141_RS09855 | -
4-methyl-3-hydroxy-hexanoyl-ACP hydro-lyase | 4-methyl-3-hydroxy-hexanoyl-ACP → 4-methyl-trans-hex-2-enoyl-ACP + H2O | cytosol | 4.2.1.59 | - | -
4-methyl-trans-hex-2-enoyl-ACPNAD+ oxidoreductase (A-specific) | 4-methyl-trans-hex-2-enoyl-ACP + H+ + NADH → 4-methyl-hexanoyl-ACP + NAD+ | cytosol | 1.3.1.9 | ACINWC141_RS10250 | -
4-methyl-hexanoyl-ACPmalonyl-[acyl-carrier-protein] C-acyltransferase (decarboxylating) | 4-methyl-hexanoyl-ACP + H+ + Malonyl-[acyl-carrier protein] → 6-methyl-3-oxo-octanoyl-ACP + acyl carrier protein + CO2 | cytosol | 2.3.1.41 | ACINWC141_RS00595 and unknown gene | -
6-methyl-3-oxo-octanoyl-ACPNADP+ oxidoreductase | 6-methyl-3-oxo-octanoyl-ACP + H+ + NADPH ⇌ 6-methyl-3-hydroxy-octanoyl-ACP + NADP+ | cytosol | 1.1.1.100 | ACINWC141_RS09855 or ACINWC141_RS18600 or ACINWC141_RS18285 or ACINWC141_RS08285 or ACINWC141_RS13735 or ACINWC141_RS00195 or ACINWC141_RS13245 | -
6-methyl-3-hydroxy-octanoyl-ACP hydro-lyase | 6-methyl-3-hydroxy-octanoyl-ACP → 6-methyl-trans-oct-2-enoyl-ACP + H2O | cytosol | 4.2.1.59 | - | -
6-methyl-trans-oct-2-enoyl-ACPNAD+ oxidoreductase (A-specific) | 6-methyl-trans-oct-2-enoyl-ACP + H+ + NADH → 6-methyl-octanoyl-ACP + NAD+ | cytosol | 1.3.1.9 | ACINWC141_RS10250 | -
6-methyl-octanoyl-ACPmalonyl-[acyl-carrier-protein] C-acyltransferase (decarboxylating) | 6-methyl-octanoyl-ACP + H+ + Malonyl-[acyl-carrier protein] → 8-methyl-3-oxo-decanoyl-ACP + acyl carrier protein + CO2 | cytosol | 2.3.1.41 | unknown gene and ACINWC141_RS00595 | -
8-methyl-3-oxo-decanoyl-ACPNADP+ oxidoreductase | 8-methyl-3-oxo-decanoyl-ACP + H+ + NADPH ⇌ 8-methyl-3-hydroxy-decanoyl-ACP + NADP+ | cytosol | 1.1.1.100 | ACINWC141_RS18600 or ACINWC141_RS18285 or ACINWC141_RS09855 or ACINWC141_RS08285 or ACINWC141_RS13735 or ACINWC141_RS00195 or ACINWC141_RS13245 | -
8-methyl-3-hydroxy-decanoyl-ACP hydro-lyase | 8-methyl-3-hydroxy-decanoyl-ACP → 8-methyl-trans-dec-2-enoyl-ACP + H2O | cytosol | 4.2.1.59 | - | -
8-methyl-trans-dec-2-enoyl-ACPNAD+ oxidoreductase (A-specific) | 8-methyl-trans-dec-2-enoyl-ACP + H+ + NADH → 8-methyl-decanoyl-ACP + NAD+ | cytosol | 1.3.1.9 | ACINWC141_RS10250 | -
8-methyl-decanoyl-ACPmalonyl-[acyl-carrier-protein] C-acyltransferase (decarboxylating) | 8-methyl-decanoyl-ACP + H+ + Malonyl-[acyl-carrier protein] → 10-methyl-3-oxo-dodecanoyl-ACP + acyl carrier protein + CO2 | cytosol | 2.3.1.41 | ACINWC141_RS00595 and unknown gene | -
10-methyl-3-oxo-dodecanoyl-ACPNADP+ oxidoreductase | 10-methyl-3-oxo-dodecanoyl-ACP + H+ + NADPH ⇌ 10-methyl-3-hydroxy-dodecanoyl-ACP + NADP+ | cytosol | 1.1.1.100 | ACINWC141_RS13735 or ACINWC141_RS08285 or ACINWC141_RS13245 or ACINWC141_RS00195 or ACINWC141_RS18600 or ACINWC141_RS18285 or ACINWC141_RS09855 | -
10-methyl-3-hydroxy-dodecanoyl-ACP hydro-lyase | 10-methyl-3-hydroxy-dodecanoyl-ACP → 10-methyl-trans-dodec-2-enoyl-ACP + H2O | cytosol | 4.2.1.59 | - | -
10-methyl-trans-dodec-2-enoyl-ACPNAD+ oxidoreductase (A-specific) | 10-methyl-trans-dodec-2-enoyl-ACP + H+ + NADH → 10-methyl-dodecanoyl-ACP + NAD+ | cytosol | 1.3.1.9 | ACINWC141_RS10250 | -
4-methyl-pentanoyl-ACPmalonyl-[acyl-carrier-protein] C-acyltransferase (decarboxylating) | 4-methyl-pentanoyl-ACP + H+ + Malonyl-[acyl-carrier protein] → 6-methyl-3-oxo-heptanoyl-ACP + acyl carrier protein + CO2 | cytosol | 2.3.1.41 | unknown gene and ACINWC141_RS00595 | -
6-methyl-3-oxo-heptanoyl-ACPNADP+ oxidoreductase | 6-methyl-3-oxo-heptanoyl-ACP + H+ + NADPH ⇌ 6-methyl-3-hydroxy-heptanoyl-ACP + NADP+ | cytosol | 1.1.1.100 | ACINWC141_RS13735 or ACINWC141_RS08285 or ACINWC141_RS13245 or ACINWC141_RS00195 or ACINWC141_RS09855 or ACINWC141_RS18600 or ACINWC141_RS18285 | -
3-oxoacyl-[acyl-carrier-protein] synthase (n-C6:0) | Butyryl-ACP (n-C4:0ACP) + H+ + Malonyl-[acyl-carrier protein] → 3-Oxohexanoyl-[acyl-carrier protein] + acyl carrier protein + CO2 | cytosol | 2.3.1.41 | (ACINWC141_RS00595 and unknown gene) or ACINWC141_RS18390 | -
3-oxoacyl-[acyl-carrier-protein] reductase (n-C6:0) | 3-Oxohexanoyl-[acyl-carrier protein] + H+ + NADPH ⇌ (R)-3-Hydroxyhexanoyl-[acyl-carrier protein] + NADP+ | cytosol | 1.1.1.100 | ACINWC141_RS13245 or ACINWC141_RS00195 or ACINWC141_RS13735 or ACINWC141_RS08285 or ACINWC141_RS18600 or ACINWC141_RS18285 or ACINWC141_RS09855 | -
3-hydroxyacyl-[acyl-carrier-protein] dehydratase (n-C6:0) | (R)-3-Hydroxyhexanoyl-[acyl-carrier protein] → H2O + trans-Hex-2-enoyl-[acyl-carrier protein] | cytosol | 4.2.1.59 | - | -
enoyl-[acyl-carrier-protein] reductase (NADH) (n-C6:0) | H+ + NADH + trans-Hex-2-enoyl-[acyl-carrier protein] → Hexanoyl-ACP (n-C6:0ACP) + NAD+ | cytosol | 1.3.1.9 | ACINWC141_RS10250 | -
3-oxoacyl-[acyl-carrier-protein] synthase (n-C8:0) | H+ + Hexanoyl-ACP (n-C6:0ACP) + Malonyl-[acyl-carrier protein] → 3-Oxooctanoyl-[acyl-carrier protein] + acyl carrier protein + CO2 | cytosol | 2.3.1.41 | (unknown gene and ACINWC141_RS00595) or ACINWC141_RS18390 | -
3-oxoacyl-[acyl-carrier-protein] reductase (n-C8:0) | 3-Oxooctanoyl-[acyl-carrier protein] + H+ + NADPH ⇌ (R)-3-Hydroxyoctanoyl-[acyl-carrier protein] + NADP+ | cytosol | 1.1.1.100 | ACINWC141_RS13245 or ACINWC141_RS00195 or ACINWC141_RS13735 or ACINWC141_RS08285 or ACINWC141_RS18600 or ACINWC141_RS09855 or ACINWC141_RS18285 | -
3-hydroxyacyl-[acyl-carrier-protein] dehydratase (n-C8:0) | (R)-3-Hydroxyoctanoyl-[acyl-carrier protein] → H2O + trans-Oct-2-enoyl-[acyl-carrier protein] | cytosol | 4.2.1.59 | - | -
enoyl-[acyl-carrier-protein] reductase (NADH) (n-C8:0) | H+ + NADH + trans-Oct-2-enoyl-[acyl-carrier protein] → NAD+ + Octanoyl-ACP (n-C8:0ACP) | cytosol | 1.3.1.9 | ACINWC141_RS10250 | -
6-methyl-heptanoyl-ACPmalonyl-[acyl-carrier-protein] C-acyltransferase (decarboxylating) | 6-methyl-heptanoyl-ACP + H+ + Malonyl-[acyl-carrier protein] → 8-methyl-3-oxo-nonanoyl-ACP + acyl carrier protein + CO2 | cytosol | 2.3.1.41 | ACINWC141_RS00595 and unknown gene | -
8-methyl-3-oxo-nonanoyl-ACPNADP+ oxidoreductase | 8-methyl-3-oxo-nonanoyl-ACP + H+ + NADPH ⇌ 8-methyl-3-hydroxy-nonanoyl-ACP + NADP+ | cytosol | 1.1.1.100 | ACINWC141_RS18600 or ACINWC141_RS09855 or ACINWC141_RS18285 or ACINWC141_RS08285 or ACINWC141_RS13735 or ACINWC141_RS00195 or ACINWC141_RS13245 | -
8-methyl-nonanoyl-ACPmalonyl-[acyl-carrier-protein] C-acyltransferase (decarboxylating) | 8-methyl-nonanoyl-ACP + H+ + Malonyl-[acyl-carrier protein] → 10-methyl-3-oxo-undecanoyl-ACP + acyl carrier protein + CO2 | cytosol | 2.3.1.41 | unknown gene and ACINWC141_RS00595 | -
10-methyl-3-oxo-undecanoyl-ACPNADP+ oxidoreductase | 10-methyl-3-oxo-undecanoyl-ACP + H+ + NADPH ⇌ 10-methyl-3-hydroxy-undecanoyl-ACP + NADP+ | cytosol | 1.1.1.100 | ACINWC141_RS18285 or ACINWC141_RS18600 or ACINWC141_RS09855 or ACINWC141_RS08285 or ACINWC141_RS13735 or ACINWC141_RS00195 or ACINWC141_RS13245 | -
beta-ketoacyl-ACP synthase | Acetyl-ACP + H+ + Malonyl-[acyl-carrier protein] → acyl carrier protein + Acetoacetyl-ACP + CO2 | cytosol | 2.3.1.41 | (unknown gene and ACINWC141_RS00595) or ACINWC141_RS18390 | -
3-oxoacyl-[acyl-carrier-protein] reductase (n-C4:0) | Acetoacetyl-ACP + H+ + NADPH ⇌ (3R)-3-Hydroxyacyl-[acyl-carrier protein] + NADP+ | cytosol | 1.1.1.100 | ACINWC141_RS08285 or ACINWC141_RS13735 or ACINWC141_RS00195 or ACINWC141_RS13245 or ACINWC141_RS18285 or ACINWC141_RS18600 or ACINWC141_RS09855 | -
3-hydroxyacyl-[acyl-carrier-protein] dehydratase (n-C4:0) | (3R)-3-Hydroxyacyl-[acyl-carrier protein] → But-2-enoyl-[acyl-carrier protein] + H2O | cytosol | 4.2.1.59 | - | -
enoyl-[acyl-carrier-protein] reductase (NADH) (n-C4:0) | But-2-enoyl-[acyl-carrier protein] + H+ + NADH → Butyryl-ACP (n-C4:0ACP) + NAD+ | cytosol | 1.3.1.9 | ACINWC141_RS10250 | -
12-methyl-trans-tridec-2-enoyl-ACPNAD+ oxidoreductase (A-specific) | 12-methyl-trans-tridec-2-enoyl-ACP + H+ + NADH → 12-methyl-tridecanoyl-ACP + NAD+ | cytosol | 1.3.1.9 | ACINWC141_RS10250 | -
14-methyl-trans-pentadec-2-enoyl-ACPNAD+ oxidoreductase (A-specific) | 14-methyl-trans-pentadec-2-enoyl-ACP + H+ + NADH → 14-methyl-pentadecanoyl-ACP + NAD+ | cytosol | 1.3.1.9 | ACINWC141_RS10250 | -
enoyl-[acyl-carrier-protein] reductase (NADH) (n-C16:0) | H+ + NADH + trans-Hexadec-2-enoyl-[acyl-carrier protein] → NAD+ + Palmitoyl-ACP (n-C16:0ACP) | cytosol | 1.3.1.9 | ACINWC141_RS10250 | -
4-methyl-trans-pent-2-enoyl-ACPNAD+ oxidoreductase (A-specific) | 4-methyl-trans-pent-2-enoyl-ACP + H+ + NADH → 4-methyl-pentanoyl-ACP + NAD+ | cytosol | 1.3.1.9 | ACINWC141_RS10250 | -
6-methyl-trans-hept-2-enoyl-ACPNAD+ oxidoreductase (A-specific) | 6-methyl-trans-hept-2-enoyl-ACP + H+ + NADH → 6-methyl-heptanoyl-ACP + NAD+ | cytosol | 1.3.1.9 | ACINWC141_RS10250 | -
8-methyl-trans-non-2-enoyl-ACPNAD+ oxidoreductase (A-specific) | 8-methyl-trans-non-2-enoyl-ACP + H+ + NADH → 8-methyl-nonanoyl-ACP + NAD+ | cytosol | 1.3.1.9 | ACINWC141_RS10250 | -
3-hydroxyacyl-CoA dehydratase (3-hydroxyisobutyryl-CoA) | 2-Methylprop-2-enoyl-CoA + H2O → (S)-3-Hydroxyisobutyryl-CoA | cytosol | 4.2.1.17 | ACINWC141_RS09885 or ACINWC141_RS16200 or ACINWC141_RS00125 or ACINWC141_RS10935 or ACINWC141_RS17910 or ACINWC141_RS02300 | -
2-Methylprop-2-enoyl-CoA (2-Methylbut-2-enoyl-CoA) | 2-methylcrotonoyl-CoA(4-) + H2O ⇌ (2S,3S)-3-hydroxy-2-methylbutanoyl-CoA(4-) | cytosol | 4.2.1.17 | (ACINWC141_RS16200 or ACINWC141_RS09885 or ACINWC141_RS00125 or ACINWC141_RS17910 or ACINWC141_RS02300 or ACINWC141_RS10935) or ACINWC141_RS07010 | -
3-hydroxyacyl-CoA dehydrogenase (2-Methylacetoacetyl-CoA) | (2S,3S)-3-hydroxy-2-methylbutanoyl-CoA(4-) + NAD+ ⇌ 2-methylacetoacetyl-CoA(4-) + H+ + NADH | cytosol | 1.1.1.35 | (ACINWC141_RS05350 or ACINWC141_RS16200 or ACINWC141_RS12615 or ACINWC141_RS07010) and ACINWC141_RS07010 | -
Fatty-Acid- Coenzyme A Ligase (Tetradecanoate) | ATP + CoA + tetradecanoate (n-C14:0) → AMP + Diphosphate + Tetradecanoyl-CoA (n-C14:0CoA) | cytosol | 6.2.1.3 | ACINWC141_RS16660 or ACINWC141_RS14245 or ACINWC141_RS11065 | -
C160 Fatty Acid Activation | ATP + CoA + Hexadecanoate (n-C16:0) → AMP + Palmitoyl-CoA (n-C16:0CoA) + Diphosphate | cytosol | 6.2.1.3 | ACINWC141_RS16660 or ACINWC141_RS14245 or ACINWC141_RS11065 | -
Fatty-Acid- Coenzyme A Ligase (Hexadecenoate) | ATP + CoA + Hexadecenoate (n-C16:1) ⇌ AMP + Hexadecenoyl-CoA (n-C16:1CoA) + Diphosphate | cytosol | - | ACINWC141_RS16660 or ACINWC141_RS14245 or ACINWC141_RS11065 | -
C180 Fatty Acid Activation | ATP + CoA + octadecanoate (n-C18:0) → AMP + Diphosphate + Stearoyl-CoA (n-C18:0CoA) | cytosol | 6.2.1.3 | ACINWC141_RS14245 or ACINWC141_RS11065 or ACINWC141_RS16660 | -
C181 Fatty Acid Activation | ATP + CoA + octadecenoate (n-C18:1) → AMP + Octadecenoyl-CoA (n-C18:1CoA) + Diphosphate | cytosol | 6.2.1.3 | ACINWC141_RS14245 or ACINWC141_RS11065 or ACINWC141_RS16660 | -
fatty-acid--CoA ligase (ANTEISO15) | ATP + CoA + Fatty acid (Anteiso-C15:0) ⇌ fa4coa,Anteiso-C15:0 CoA Anteisopentadecanoyl-CoA + AMP + Diphosphate | cytosol | 6.2.1.3 | ACINWC141_RS16660 or ACINWC141_RS11065 or ACINWC141_RS14245 | -
fatty-acid--CoA ligase (ANTEISO17) | ATP + CoA + Fatty acid (Anteiso-C17:0) ⇌ fa12coa,Anteiso-C17:0 CoA Anteisoheptadecanoyl-CoA + AMP + Diphosphate | cytosol | 6.2.1.3 | ACINWC141_RS11065 or ACINWC141_RS14245 or ACINWC141_RS16660 | -
fatty-acid--CoA ligase (ISO14) | ATP + CoA + Fatty acid (Iso-C14:0) ⇌ AMP + fa1coa,Iso-C14:0 CoA Isotetradecanoyl-CoA + Diphosphate | cytosol | 6.2.1.3 | ACINWC141_RS11065 or ACINWC141_RS14245 or ACINWC141_RS16660 | -
fatty-acid--CoA ligase (ISO15) | ATP + CoA + Fatty acid (Iso-C15:0) ⇌ AMP + fa3coa,Iso-C15:0 CoA Isopentadecanoyl-CoA + Diphosphate | cytosol | 6.2.1.3 | ACINWC141_RS14245 or ACINWC141_RS11065 or ACINWC141_RS16660 | -
fatty-acid--CoA ligase (ISO16) | ATP + CoA + Fatty acid (iso-C16:0) ⇌ AMP + fa6coa,Iso-C16:0 CoA Isohexadecanoyl-CoA + Diphosphate | cytosol | 6.2.1.3 | ACINWC141_RS16660 or ACINWC141_RS11065 or ACINWC141_RS14245 | -
fatty-acid--CoA ligase (ISO17) | ATP + CoA + Fatty acid (Iso-C17:0) ⇌ AMP + fa11coa, Iso-C17:0 CoA Isoheptadecanoyl-CoA + Diphosphate | cytosol | 6.2.1.3 | ACINWC141_RS16660 or ACINWC141_RS14245 or ACINWC141_RS11065 | -
3-hydroxyacyl-CoA dehydrogenase (acetoacetyl-CoA) | Acetoacetyl-CoA + H+ + NADH ⇌ (S)-3-hydroxybutanoyl-CoA(4-) + NAD+ | cytosol | 1.1.1.35 | (ACINWC141_RS07010 or ACINWC141_RS12615 or ACINWC141_RS16200 or ACINWC141_RS05350) and ACINWC141_RS07010 | -
3-hydroxyacyl-CoA dehydratase (3-hydroxybutanoyl-CoA) | (S)-3-hydroxybutanoyl-CoA(4-) ⇌ crotonoyl-CoA(4-) + H2O | cytosol | 4.2.1.17 | ACINWC141_RS16200 or ACINWC141_RS09885 or ACINWC141_RS00125 or ACINWC141_RS10935 or ACINWC141_RS17910 or ACINWC141_RS02300 | -
3-hydroxyacyl-CoA dehydrogenase (3-oxohexanoyl-CoA) | 3-Oxohexanoyl-CoA + H+ + NADH ⇌ (S)-3-Hydroxyhexanoyl-CoA + NAD+ | cytosol | 1.1.1.35 | ACINWC141_RS07010 and (ACINWC141_RS05350 or ACINWC141_RS16200 or ACINWC141_RS12615 or ACINWC141_RS07010) | -
3-hydroxyacyl-CoA dehydrogenase (3-oxooctanoyl-CoA) | 3-Oxooctanoyl-CoA + H+ + NADH ⇌ (S)-3-Hydroxyoctanoyl-CoA + NAD+ | cytosol | 1.1.1.35 | (ACINWC141_RS05350 or ACINWC141_RS07010 or ACINWC141_RS12615 or ACINWC141_RS16200) and ACINWC141_RS07010 | -
3-hydroxyacyl-CoA dehydratase (3-hydroxyoctanoyl-CoA) | (S)-3-Hydroxyoctanoyl-CoA ⇌ H2O + trans-Oct-2-enoyl-CoA | cytosol | 4.2.1.17 | ACINWC141_RS02300 or ACINWC141_RS17910 or ACINWC141_RS10935 or ACINWC141_RS00125 or ACINWC141_RS09885 or ACINWC141_RS16200 | -
acyl-CoA dehydrogenase (octanoyl-CoA), reversed | H+ + NADH + trans-Oct-2-enoyl-CoA → NAD+ + Octanoyl-CoA (n-C8:0CoA) | cytosol | 1.3.8.7, 1.3.8.8 | ACINWC141_RS05110 or ACINWC141_RS02335 or ACINWC141_RS13800 | -
3-hydroxyacyl-CoA dehydrogenase (3-oxodecanoyl-CoA) | 3-Oxodecanoyl-CoA + H+ + NADH ⇌ (S)-3-Hydroxydecanoyl-CoA + NAD+ | cytosol | 1.1.1.35 | ACINWC141_RS07010 and (ACINWC141_RS05350 or ACINWC141_RS16200 or ACINWC141_RS12615 or ACINWC141_RS07010) | -
3-hydroxyacyl-CoA dehydratase (3-hydroxydecanoyl-CoA) | (S)-3-Hydroxydecanoyl-CoA ⇌ trans-Dec-2-enoyl-CoA + H2O | cytosol | 4.2.1.17 | ACINWC141_RS10935 or ACINWC141_RS17910 or ACINWC141_RS02300 or ACINWC141_RS09885 or ACINWC141_RS16200 or ACINWC141_RS00125 | -
acyl-CoA dehydrogenase (decanoyl-CoA), reversed | trans-Dec-2-enoyl-CoA + H+ + NADH → Decanoyl-CoA (n-C10:0CoA) + NAD+ | cytosol | 1.3.8.7, 1.3.8.8 | ACINWC141_RS13800 or ACINWC141_RS02335 or ACINWC141_RS05110 | -
3-hydroxyacyl-CoA dehydrogenase (3-oxododecanoyl-CoA) | 3-Oxododecanoyl-CoA + H+ + NADH ⇌ (S)-3-Hydroxydodecanoyl-CoA + NAD+ | cytosol | 1.1.1.35 | ACINWC141_RS07010 and (ACINWC141_RS16200 or ACINWC141_RS12615 or ACINWC141_RS07010 or ACINWC141_RS05350) | -
3-hydroxyacyl-CoA dehydratase (3-hydroxydodecanoyl-CoA) | (S)-3-Hydroxydodecanoyl-CoA ⇌ trans-Dodec-2-enoyl-CoA + H2O | cytosol | 4.2.1.17 | ACINWC141_RS16200 or ACINWC141_RS09885 or ACINWC141_RS00125 or ACINWC141_RS10935 or ACINWC141_RS17910 or ACINWC141_RS02300 | -
acyl-CoA dehydrogenase (dodecanoyl-CoA), reversed | trans-Dodec-2-enoyl-CoA + H+ + NADH → Dodecanoyl-CoA (n-C12:0CoA) + NAD+ | cytosol | 1.3.8.7, 1.3.8.8 | ACINWC141_RS05110 or ACINWC141_RS02335 or ACINWC141_RS13800 | -
3-hydroxyacyl-CoA dehydrogenase (3-oxotetradecanoyl-CoA) | 3-Oxotetradecanoyl-CoA + H+ + NADH ⇌ (S)-3-Hydroxytetradecanoyl-CoA + NAD+ | cytosol | 1.1.1.35 | ACINWC141_RS07010 and (ACINWC141_RS05350 or ACINWC141_RS07010 or ACINWC141_RS12615 or ACINWC141_RS16200) | -
3-hydroxyacyl-CoA dehydratase (3-hydroxytetradecanoyl-CoA) | (S)-3-Hydroxytetradecanoyl-CoA ⇌ H2O + trans-Tetradec-2-enoyl-CoA | cytosol | 4.2.1.17 | ACINWC141_RS09885 or ACINWC141_RS16200 or ACINWC141_RS00125 or ACINWC141_RS17910 or ACINWC141_RS02300 or ACINWC141_RS10935 | -
acyl-CoA dehydrogenase (tetradecanoyl-CoA), reversed | H+ + NADH + trans-Tetradec-2-enoyl-CoA → NAD+ + Tetradecanoyl-CoA (n-C14:0CoA) | cytosol | 1.3.8.7, 1.3.8.8 | ACINWC141_RS05110 or ACINWC141_RS02335 or ACINWC141_RS13800 | -
3-hydroxyacyl-CoA dehydrogenase (3-oxohexadecanoyl-CoA) | 3-oxopalmitoyl-CoA(4-) + H+ + NADH ⇌ (S)-3-Hydroxyhexadecanoyl-CoA + NAD+ | cytosol | 1.1.1.35 | (ACINWC141_RS07010 or ACINWC141_RS12615 or ACINWC141_RS16200 or ACINWC141_RS05350) and ACINWC141_RS07010 | -
3-hydroxyacyl-CoA dehydratase (3-hydroxyhexadecanoyl-CoA) | (S)-3-Hydroxyhexadecanoyl-CoA ⇌ H2O + trans-Hexadec-2-enoyl-CoA | cytosol | 4.2.1.17 | ACINWC141_RS00125 or ACINWC141_RS16200 or ACINWC141_RS09885 or ACINWC141_RS02300 or ACINWC141_RS17910 or ACINWC141_RS10935 | -
acyl-CoA dehydrogenase (hexadecanoyl-CoA), irreversible | H+ + trans-Hexadec-2-enoyl-CoA + NADH → NAD+ + Palmitoyl-CoA (n-C16:0CoA) | cytosol | 1.3.8.7, 1.3.8.8 | ACINWC141_RS05110 or ACINWC141_RS02335 or ACINWC141_RS13800 | -
3-hydroxyadipyl-CoA dehydrogenase (NADH) | (3S)-3-Hydroxyadipyl-CoA + NAD+ → H+ + NADH + 3-Oxoadipyl-CoA | cytosol | 1.1.1.35 | (ACINWC141_RS12615 or ACINWC141_RS16200 or ACINWC141_RS07010 or ACINWC141_RS05350) and ACINWC141_RS07010 | -

Subsystem: Fatty acid synthesis